Organism: Massilia cellulosiltytica. Proteins placed by automatic annotation (unreviewed entries).

Sub-pathway: CoA from (R)-pantothenate
Step 1 of 5: pantothenate kinase (EC 2.7.1.33). Genes: coaX (GPY61_19035, A0A7X3G1P6)
  (R)-pantothenate + ATP = (R)-4'-phosphopantothenate + ADP + H(+) [RHEA:16373]
Step 3 of 5: phosphopantothenoylcysteine decarboxylase (EC 4.1.1.36); phosphopantothenate--cysteine ligase (CTP) (EC 6.3.2.5). Genes: coaBC (GPY61_13200, A0A7X3K7I9)
  N-[(R)-4-phosphopantothenoyl]-L-cysteine + H(+) = (R)-4'-phosphopantetheine + CO2 [RHEA:16793]
  (R)-4'-phosphopantothenate + L-cysteine + CTP = N-[(R)-4-phosphopantothenoyl]-L-cysteine + CMP + diphosphate + H(+) [RHEA:19397]
Step 4 of 5: pantetheine-phosphate adenylyltransferase (EC 2.7.7.3). Genes: coaD (GPY61_03640, A0A7X3K691)
  (R)-4'-phosphopantetheine + ATP + H(+) = 3'-dephospho-CoA + diphosphate [RHEA:19801]
Step 5 of 5: dephospho-CoA kinase (EC 2.7.1.24). Genes: coaE (GPY61_17780, A0A7X3G333)
  3'-dephospho-CoA + ATP = ADP + CoA + H(+) [RHEA:18245]

Pathway: coenzyme A biosynthesis (cofactor biosynthesis) in Massilia cellulosiltytica.
